A KEGG organism pathway
Organism: Leptothermofonsia sichuanensis (Prokaryotes > Bacteria > Cyanobacteriota > Leptothermofonsia)
The steps and any description are KEGG's general ones. This genome's genes are matched to them by orthology.

Reactions
  Succinate + Quinone => Fumarate + Hydroquinone. Quinone + Succinate <=> Hydroquinone + Fumarate (R02164, EC 1.3.5.1). Catalysed by succinate dehydrogenase flavoprotein subunit: J5X98_18755; succinate dehydrogenase iron-sulfur subunit: J5X98_03020; succinate dehydrogenase cytochrome b subunit: J5X98_05250.
  Ubiquinone + NADH + H+ => Ubiquinol + NAD+. Ubiquinone + NADH + H+ + 4 H+ <=> Ubiquinol + NAD+ + 4 H+ (R11945, EC 7.1.1.2). Catalysed by NAD(P)H-quinone oxidoreductase subunit 1: nuoH (J5X98_13460); NAD(P)H-quinone oxidoreductase subunit 2: J5X98_13985; NAD(P)H-quinone oxidoreductase subunit 3: ndhC (J5X98_22410); NAD(P)H-quinone oxidoreductase subunit 4: J5X98_11805, J5X98_13995, ndhD1 (J5X98_14605), J5X98_16535; NAD(P)H-quinone oxidoreductase subunit 4L: nuoK (J5X98_13445); NAD(P)H-quinone oxidoreductase subunit 5: J5X98_11810, J5X98_14600, J5X98_16540; NAD(P)H-quinone oxidoreductase subunit 6: J5X98_13450; NAD(P)H-quinone oxidoreductase subunit H: J5X98_12525; NAD(P)H-quinone oxidoreductase subunit I: ndhI (J5X98_13455); NAD(P)H-quinone oxidoreductase subunit J: J5X98_22400; NAD(P)H-quinone oxidoreductase subunit K: ndhK (J5X98_22405); NAD(P)H-quinone oxidoreductase subunit L: ndhL (J5X98_12100); NAD(P)H-quinone oxidoreductase subunit M: J5X98_27820; NAD(P)H-quinone oxidoreductase subunit N: J5X98_17710; bidirectional [NiFe] hydrogenase diaphorase subunit: hoxE (J5X98_11250); bidirectional [NiFe] hydrogenase diaphorase subunit: J5X98_11255; bidirectional [NiFe] hydrogenase diaphorase subunit: hoxU (J5X98_11260).

Other genes on the map
  J5X98_03800: NAD(P)/FAD-dependent oxidoreductase [K03885; EC 1.6.5.9]
  J5X98_19490: NAD(P)/FAD-dependent oxidoreductase [K03885; EC 1.6.5.9]
  J5X98_23310: heme o synthase [K02257; EC 2.5.1.141]
  J5X98_05295: heme-copper oxidase subunit III [K02276; EC 7.1.1.9]
  ctaD (J5X98_05300): cytochrome c oxidase subunit I [K02274; EC 7.1.1.9]
  J5X98_05305: cytochrome c oxidase subunit II [K02275; EC 7.1.1.9]
  J5X98_23315: heme A synthase [K02259; EC 1.17.99.9]
  J5X98_01800: cytochrome ubiquinol oxidase subunit I [K00425; EC 7.1.1.7]
  cydB (J5X98_01805): cytochrome d ubiquinol oxidase subunit II [K00426; EC 7.1.1.7]
  atpA (J5X98_03700): F0F1 ATP synthase subunit alpha [K02111; EC 7.1.2.2, 7.2.2.1]
  atpD (J5X98_09390): F0F1 ATP synthase subunit beta [K02112; EC 7.1.2.2, 7.2.2.1]
  J5X98_03705: F0F1 ATP synthase subunit gamma [K02115]
  J5X98_03695: F0F1 ATP synthase subunit delta [K02113]
  J5X98_09395: F0F1 ATP synthase subunit epsilon [K02114]
  J5X98_03675: F0F1 ATP synthase subunit A [K02108]
  J5X98_03685: F0F1 ATP synthase subunit B' [K02109]
  J5X98_03690: F0F1 ATP synthase subunit B [K02109]
  atpE (J5X98_03680): ATP synthase F0 subunit C [K02110]
  J5X98_20380: inorganic diphosphatase [K01507; EC 3.6.1.1]
  ppk1 (J5X98_00280): polyphosphate kinase 1 [K00937; EC 2.7.4.1]
  ppk1 (J5X98_21080): polyphosphate kinase 1 [K00937; EC 2.7.4.1]

Name of this pathway: Oxidative phosphorylation - Leptothermofonsia sichuanensis
KEGG pathway lsk00190
Class: Metabolism > Energy metabolism

Modules complete in this genome
  NAD(P)H:quinone oxidoreductase, chloroplasts and cyanobacteria (M00145)
  Cytochrome c oxidase, prokaryotes (M00155)
  F-type ATPase, prokaryotes and chloroplasts (M00157)
